Clusters of the STRING functional association network
Organism: Diploscapter pachys
Each line gives the genes, then the name.

WR25_03449 (Uncharacterized protein); WR25_12382 (Uncharacterized protein); WR25_10790 (Uncharacterized protein); WR25_00561 (Uncharacterized protein); WR25_20833 (Uncharacterized protein); WR25_27221 (Uncharacterized protein); WR25_11297 (Uncharacterized protein); WR25_22178 (Ribosomal protein L15); WR25_18719 (Uncharacterized protein); WR25_15287 (Ribosomal_L18_c domain-containing protein); WR25_02540 (Uncharacterized protein); WR25_16615 (Ribosomal_L28e domain-containing protein); WR25_10009 (60S ribosomal protein L27); WR25_17953 (Ribosomal_L23eN domain-containing protein); WR25_25613 (Ribosomal protein); WR25_00284 (Ribosomal_L7Ae domain-containing protein); WR25_13129 (Ribosomal_L2_C domain-containing protein); WR25_18332 (Ribosomal_L18e/L15P domain-containing protein) -> Cytosolic large ribosomal subunit
WR25_03449 (Uncharacterized protein); WR25_10790 (Uncharacterized protein); WR25_00561 (Uncharacterized protein); WR25_27221 (Uncharacterized protein); WR25_18719 (Uncharacterized protein); WR25_15287 (Ribosomal_L18_c domain-containing protein); WR25_16615 (Ribosomal_L28e domain-containing protein); WR25_10009 (60S ribosomal protein L27); WR25_17953 (Ribosomal_L23eN domain-containing protein); WR25_13129 (Ribosomal_L2_C domain-containing protein); WR25_18332 (Ribosomal_L18e/L15P domain-containing protein) -> Cytosolic large ribosomal subunit
WR25_10790 (Uncharacterized protein); WR25_00561 (Uncharacterized protein); WR25_27221 (Uncharacterized protein); WR25_10009 (60S ribosomal protein L27); WR25_17953 (Ribosomal_L23eN domain-containing protein); WR25_18332 (Ribosomal_L18e/L15P domain-containing protein) -> Mixed, incl. Ribosomal protein L6, and Ribosomal protein L23
WR25_03449 (Uncharacterized protein); WR25_18719 (Uncharacterized protein); WR25_15287 (Ribosomal_L18_c domain-containing protein); WR25_16615 (Ribosomal_L28e domain-containing protein); WR25_13129 (Ribosomal_L2_C domain-containing protein) -> Mixed, incl. 60S ribosomal protein L35, and Ribosomal protein L2, domain 3
WR25_18041 (40S ribosomal protein S26); WR25_11418 (S10_plectin domain-containing protein); WR25_09698 (Elp3 domain-containing protein); inx-11 (Innexin); WR25_25216 (Uncharacterized protein); WR25_00885 (Uncharacterized protein); WR25_00859 (Uncharacterized protein); WR25_15895 (Uncharacterized protein); WR25_22154 (40S ribosomal protein S4); WR25_02064 (Ubiquitin-like domain-containing protein); WR25_01395 (Uncharacterized protein); WR25_01750 (Ribosomal_S10 domain-containing protein) -> Cytosolic small ribosomal subunit, and S27a-like superfamily
WR25_18041 (40S ribosomal protein S26); WR25_09698 (Elp3 domain-containing protein); WR25_00885 (Uncharacterized protein); WR25_22154 (40S ribosomal protein S4); WR25_01750 (Ribosomal_S10 domain-containing protein) -> Mixed, incl. Coproporphyrinogen oxidase activity, and rRNA-binding
WR25_15698 (Ribosomal_S17_N domain-containing protein); WR25_05003 (KOW domain-containing protein); WR25_04072 (60S ribosomal protein L36); WR25_10806 (Ribosomal protein); WR25_18425 (Uncharacterized protein); WR25_21260 (Uncharacterized protein); WR25_07135 (40S ribosomal protein S8); WR25_17993 (Uncharacterized protein); WR25_00586 (Ribosomal protein L19); WR25_25379 (S4 RNA-binding domain-containing protein); WR25_01042 (Uncharacterized protein); WR25_09732 (Uncharacterized protein); WR25_12959 (Uncharacterized protein); WR25_02090 (KH type-2 domain-containing protein); WR25_18566 (60S acidic ribosomal protein P0); WR25_24411 (40S ribosomal protein S25); WR25_07366 (Uncharacterized protein); WR25_19164 (S5 DRBM domain-containing protein); WR25_22595 (Ribosomal_L23eN domain-containing protein); WR25_12777 (Ribosomal_L2_C domain-containing protein); WR25_22737 (Ribosomal_L18e/L15P domain-containing protein); WR25_24715 (Uncharacterized protein); WR25_20003 (Uncharacterized protein); WR25_22834 (Uncharacterized protein); WR25_08268 (KOW domain-containing protein); WR25_22625 (Uncharacterized protein) -> GTP hydrolysis and joining of the 60S ribosomal subunit
WR25_01528 (Protein kinase domain-containing protein); WR25_13494 (PPM-type phosphatase domain-containing protein); WR25_04975 (Uncharacterized protein); WR25_26111 (Uncharacterized protein); WR25_04702 (Protein kinase domain-containing protein); WR25_04825 (PPM-type phosphatase domain-containing protein); WR25_21756 (BZIP domain-containing protein); WR25_05307 (Protein kinase domain-containing protein); WR25_15660 (BHLH domain-containing protein); WR25_17002 (Protein kinase domain-containing protein); WR25_09365 (BZIP domain-containing protein); WR25_00161 (Protein kinase domain-containing protein); WR25_25362 (Protein kinase domain-containing protein); WR25_26238 (Protein kinase domain-containing protein); WR25_01064 (Uncharacterized protein); WR25_00825 (Protein kinase domain-containing protein); WR25_12758 (Mitogen-activated protein kinase); WR25_19715 (Mitogen-activated protein kinase); WR25_26072 (Uncharacterized protein); WR25_11305 (Protein kinase domain-containing protein); WR25_09983 (BZIP domain-containing protein); WR25_11060 (Uncharacterized protein); WR25_02148 (Protein kinase domain-containing protein); WR25_15527 (Uncharacterized protein); WR25_22761 (Protein kinase domain-containing protein); WR25_11587 (Mitogen-activated protein kinase); WR25_21116 (Mitogen-activated protein kinase); WR25_22658 (Uncharacterized protein); WR25_09356 (Mitogen-activated protein kinase); WR25_16404 (BZIP domain-containing protein); WR25_16190 (Protein kinase domain-containing protein); WR25_27195 (Protein kinase domain-containing protein); WR25_21998 (MADS-box domain-containing protein); WR25_03474 (Uncharacterized protein); WR25_26620 (Mitogen-activated protein kinase); WR25_26618 (Uncharacterized protein); WR25_26619 (Mitogen-activated protein kinase); WR25_26617 (Mitogen-activated protein kinase); WR25_25246 (Protein kinase domain-containing protein); WR25_07872 (Uncharacterized protein); WR25_03707 (Protein kinase domain-containing protein); WR25_20307 (Uncharacterized protein); WR25_12075 (Uncharacterized protein); WR25_15792 (Protein kinase domain-containing protein); WR25_09187 (Protein kinase domain-containing protein); WR25_12624 (BZIP domain-containing protein) -> Mixed, incl. Stress-activated MAPK cascade, and NOD1/2 Signaling Pathway
WR25_05003 (KOW domain-containing protein); WR25_04072 (60S ribosomal protein L36); WR25_10806 (Ribosomal protein); WR25_21260 (Uncharacterized protein); WR25_09732 (Uncharacterized protein); WR25_12959 (Uncharacterized protein); WR25_18566 (60S acidic ribosomal protein P0); WR25_22595 (Ribosomal_L23eN domain-containing protein); WR25_12777 (Ribosomal_L2_C domain-containing protein); WR25_22737 (Ribosomal_L18e/L15P domain-containing protein); WR25_24715 (Uncharacterized protein); WR25_08268 (KOW domain-containing protein); WR25_22625 (Uncharacterized protein) -> Cytosolic large ribosomal subunit
WR25_04072 (60S ribosomal protein L36); WR25_21260 (Uncharacterized protein); WR25_22595 (Ribosomal_L23eN domain-containing protein); WR25_22737 (Ribosomal_L18e/L15P domain-containing protein); WR25_24715 (Uncharacterized protein); WR25_08268 (KOW domain-containing protein) -> Mixed, incl. Ribosomal protein L23, and Ribosomal protein L24e
WR25_01528 (Protein kinase domain-containing protein); WR25_13494 (PPM-type phosphatase domain-containing protein); WR25_04975 (Uncharacterized protein); WR25_26111 (Uncharacterized protein); WR25_04702 (Protein kinase domain-containing protein); WR25_04825 (PPM-type phosphatase domain-containing protein); WR25_21756 (BZIP domain-containing protein); WR25_05307 (Protein kinase domain-containing protein); WR25_09365 (BZIP domain-containing protein); WR25_00161 (Protein kinase domain-containing protein); WR25_26238 (Protein kinase domain-containing protein); WR25_01064 (Uncharacterized protein); WR25_00825 (Protein kinase domain-containing protein); WR25_12758 (Mitogen-activated protein kinase); WR25_19715 (Mitogen-activated protein kinase); WR25_26072 (Uncharacterized protein); WR25_11305 (Protein kinase domain-containing protein); WR25_09983 (BZIP domain-containing protein); WR25_11060 (Uncharacterized protein); WR25_15527 (Uncharacterized protein); WR25_22761 (Protein kinase domain-containing protein); WR25_11587 (Mitogen-activated protein kinase); WR25_21116 (Mitogen-activated protein kinase); WR25_22658 (Uncharacterized protein); WR25_09356 (Mitogen-activated protein kinase); WR25_16404 (BZIP domain-containing protein); WR25_03474 (Uncharacterized protein); WR25_26620 (Mitogen-activated protein kinase); WR25_26619 (Mitogen-activated protein kinase); WR25_07872 (Uncharacterized protein); WR25_03707 (Protein kinase domain-containing protein); WR25_20307 (Uncharacterized protein); WR25_12075 (Uncharacterized protein); WR25_15792 (Protein kinase domain-containing protein); WR25_09187 (Protein kinase domain-containing protein); WR25_12624 (BZIP domain-containing protein) -> Mixed, incl. Stress-activated MAPK cascade, and MAP kinase phosphatase activity
WR25_01528 (Protein kinase domain-containing protein); WR25_13494 (PPM-type phosphatase domain-containing protein); WR25_26111 (Uncharacterized protein); WR25_04702 (Protein kinase domain-containing protein); WR25_04825 (PPM-type phosphatase domain-containing protein); WR25_05307 (Protein kinase domain-containing protein); WR25_00161 (Protein kinase domain-containing protein); WR25_26238 (Protein kinase domain-containing protein); WR25_26072 (Uncharacterized protein); WR25_11305 (Protein kinase domain-containing protein); WR25_09983 (BZIP domain-containing protein); WR25_11060 (Uncharacterized protein); WR25_22761 (Protein kinase domain-containing protein); WR25_09356 (Mitogen-activated protein kinase); WR25_03474 (Uncharacterized protein); WR25_26620 (Mitogen-activated protein kinase); WR25_26619 (Mitogen-activated protein kinase); WR25_07872 (Uncharacterized protein); WR25_03707 (Protein kinase domain-containing protein); WR25_20307 (Uncharacterized protein); WR25_15792 (Protein kinase domain-containing protein); WR25_09187 (Protein kinase domain-containing protein) -> Stress-activated MAPK cascade, and NOD1/2 Signaling Pathway
WR25_15698 (Ribosomal_S17_N domain-containing protein); WR25_18425 (Uncharacterized protein); WR25_07135 (40S ribosomal protein S8); WR25_17993 (Uncharacterized protein); WR25_25379 (S4 RNA-binding domain-containing protein); WR25_01042 (Uncharacterized protein); WR25_02090 (KH type-2 domain-containing protein); WR25_24411 (40S ribosomal protein S25); WR25_19164 (S5 DRBM domain-containing protein); WR25_20003 (Uncharacterized protein); WR25_22834 (Uncharacterized protein) -> Cytosolic small ribosomal subunit
WR25_01528 (Protein kinase domain-containing protein); WR25_13494 (PPM-type phosphatase domain-containing protein); WR25_26111 (Uncharacterized protein); WR25_04702 (Protein kinase domain-containing protein); WR25_04825 (PPM-type phosphatase domain-containing protein); WR25_05307 (Protein kinase domain-containing protein); WR25_00161 (Protein kinase domain-containing protein); WR25_11305 (Protein kinase domain-containing protein); WR25_11060 (Uncharacterized protein); WR25_22761 (Protein kinase domain-containing protein); WR25_09356 (Mitogen-activated protein kinase); WR25_03474 (Uncharacterized protein); WR25_07872 (Uncharacterized protein); WR25_03707 (Protein kinase domain-containing protein); WR25_20307 (Uncharacterized protein); WR25_15792 (Protein kinase domain-containing protein); WR25_09187 (Protein kinase domain-containing protein) -> Stress-activated MAPK cascade, and IRAK2 mediated activation of TAK1 complex
WR25_15698 (Ribosomal_S17_N domain-containing protein); WR25_25379 (S4 RNA-binding domain-containing protein); WR25_01042 (Uncharacterized protein); WR25_02090 (KH type-2 domain-containing protein); WR25_22834 (Uncharacterized protein) -> Mixed, incl. Ribosomal protein S6e, and Ribosomal protein S17
WR25_13494 (PPM-type phosphatase domain-containing protein); WR25_26111 (Uncharacterized protein); WR25_04702 (Protein kinase domain-containing protein); WR25_00161 (Protein kinase domain-containing protein); WR25_11305 (Protein kinase domain-containing protein); WR25_11060 (Uncharacterized protein); WR25_22761 (Protein kinase domain-containing protein); WR25_09356 (Mitogen-activated protein kinase); WR25_03474 (Uncharacterized protein); WR25_03707 (Protein kinase domain-containing protein); WR25_09187 (Protein kinase domain-containing protein) -> JUN kinase kinase activity, and IRAK2 mediated activation of TAK1 complex
WR25_09937 (Ribosomal_L7Ae domain-containing protein); WR25_07744 (Uncharacterized protein); WR25_15019 (40S ribosomal protein S30); WR25_06144 (Ribos_L4_asso_C domain-containing protein); WR25_12841 (Uncharacterized protein); WR25_10371 (Uncharacterized protein); WR25_10596 (Uncharacterized protein); WR25_00659 (KOW domain-containing protein); WR25_03895 (Ribosomal protein L37); WR25_03226 (Ribosomal protein L15); WR25_11419 (Uncharacterized protein); WR25_07456 (S4 RNA-binding domain-containing protein); WR25_09775 (Uncharacterized protein); WR25_11702 (Uncharacterized protein); WR25_18577 (Uncharacterized protein); WR25_10233 (Uncharacterized protein); WR25_20779 (40S ribosomal protein S7); WR25_18709 (60S acidic ribosomal protein P0); WR25_13441 (Ribosomal_L18_c domain-containing protein); WR25_18220 (Ubiquitin-like domain-containing protein); WR25_18482 (Uncharacterized protein); WR25_03991 (Cytochrome c domain-containing protein); WR25_22738 (Uncharacterized protein); WR25_00501 (Uncharacterized protein); WR25_10623 (Ribosomal_L18e/L15P domain-containing protein); WR25_08619 (Uncharacterized protein); WR25_22922 (Uncharacterized protein); WR25_15946 (S5 DRBM domain-containing protein); WR25_10271 (Uncharacterized protein); WR25_09818 (Uncharacterized protein); WR25_09824 (40S ribosomal protein S21) -> GTP hydrolysis and joining of the 60S ribosomal subunit
WR25_09937 (Ribosomal_L7Ae domain-containing protein); WR25_07744 (Uncharacterized protein); WR25_06144 (Ribos_L4_asso_C domain-containing protein); WR25_10371 (Uncharacterized protein); WR25_00659 (KOW domain-containing protein); WR25_03226 (Ribosomal protein L15); WR25_11419 (Uncharacterized protein); WR25_11702 (Uncharacterized protein); WR25_18577 (Uncharacterized protein); WR25_10233 (Uncharacterized protein); WR25_18709 (60S acidic ribosomal protein P0); WR25_13441 (Ribosomal_L18_c domain-containing protein); WR25_18220 (Ubiquitin-like domain-containing protein); WR25_18482 (Uncharacterized protein); WR25_03991 (Cytochrome c domain-containing protein); WR25_22738 (Uncharacterized protein); WR25_00501 (Uncharacterized protein); WR25_10623 (Ribosomal_L18e/L15P domain-containing protein); WR25_10271 (Uncharacterized protein); WR25_09824 (40S ribosomal protein S21) -> Cytosolic large ribosomal subunit
WR25_09937 (Ribosomal_L7Ae domain-containing protein); WR25_07744 (Uncharacterized protein); WR25_10371 (Uncharacterized protein); WR25_03226 (Ribosomal protein L15); WR25_11419 (Uncharacterized protein); WR25_11702 (Uncharacterized protein); WR25_10233 (Uncharacterized protein); WR25_18709 (60S acidic ribosomal protein P0); WR25_13441 (Ribosomal_L18_c domain-containing protein); WR25_18220 (Ubiquitin-like domain-containing protein); WR25_03991 (Cytochrome c domain-containing protein); WR25_22738 (Uncharacterized protein); WR25_00501 (Uncharacterized protein); WR25_09824 (40S ribosomal protein S21) -> Cytosolic large ribosomal subunit, and S27a-like superfamily
WR25_04702 (Protein kinase domain-containing protein); WR25_00161 (Protein kinase domain-containing protein); WR25_11305 (Protein kinase domain-containing protein); WR25_11060 (Uncharacterized protein); WR25_09356 (Mitogen-activated protein kinase); WR25_09187 (Protein kinase domain-containing protein) -> JUN kinase kinase activity, and JUN kinase activity
WR25_09937 (Ribosomal_L7Ae domain-containing protein); WR25_10371 (Uncharacterized protein); WR25_11419 (Uncharacterized protein); WR25_11702 (Uncharacterized protein); WR25_10233 (Uncharacterized protein); WR25_18220 (Ubiquitin-like domain-containing protein); WR25_00501 (Uncharacterized protein); WR25_09824 (40S ribosomal protein S21) -> Mixed, incl. Ribosomal protein L6, and S27a-like superfamily
WR25_15019 (40S ribosomal protein S30); WR25_12841 (Uncharacterized protein); WR25_10596 (Uncharacterized protein); WR25_07456 (S4 RNA-binding domain-containing protein); WR25_09775 (Uncharacterized protein); WR25_20779 (40S ribosomal protein S7); WR25_15946 (S5 DRBM domain-containing protein); WR25_09818 (Uncharacterized protein) -> Cytosolic small ribosomal subunit
WR25_06422 (40S ribosomal protein S25); WR25_21068 (Ribosomal protein L37); WR25_07585 (Uncharacterized protein); WR25_05569 (KH type-2 domain-containing protein); WR25_25157 (WD_REPEATS_REGION domain-containing protein) -> Mixed, incl. S25 ribosomal protein, and Ribosomal protein L37e
WR25_13494 (PPM-type phosphatase domain-containing protein); WR25_26111 (Uncharacterized protein); WR25_22761 (Protein kinase domain-containing protein); WR25_03474 (Uncharacterized protein); WR25_03707 (Protein kinase domain-containing protein) -> JUN kinase kinase activity, and IRAK2 mediated activation of TAK1 complex
WR25_17330 (eRF1_1 domain-containing protein); WR25_12394 (eRF1_1 domain-containing protein); WR25_27016 (Uncharacterized protein); WR25_10985 (Tr-type G domain-containing protein); WR25_08721 (Uncharacterized protein); WR25_16443 (Tr-type G domain-containing protein) -> Translation release factor complex, and RLI, domain 1
WR25_22034 (SRP72 domain-containing protein); WR25_05300 (SRP72 domain-containing protein); WR25_04568 (Uncharacterized protein); WR25_04939 (Signal recognition particle 9 kDa protein); WR25_20538 (SRP_SPB domain-containing protein); SRP54 (Signal recognition particle 54 kDa protein); SRP54-2 (Signal recognition particle 54 kDa protein); WR25_16660 (Uncharacterized protein); WR25_15275 (Uncharacterized protein); WR25_13458 (SRP54 domain-containing protein); WR25_05850 (Uncharacterized protein); WR25_00714 (SRP54 domain-containing protein); WR25_08512 (Uncharacterized protein); WR25_24419 (Uncharacterized protein); WR25_20281 (Signal recognition particle 9 kDa protein); WR25_19646 (Uncharacterized protein); WR25_04364 (Uncharacterized protein) -> Signal recognition particle, and Signal recognition particle receptor complex
WR25_05300 (SRP72 domain-containing protein); WR25_04568 (Uncharacterized protein); WR25_16660 (Uncharacterized protein); WR25_20281 (Signal recognition particle 9 kDa protein); WR25_04364 (Uncharacterized protein) -> Signal recognition particle
WR25_22034 (SRP72 domain-containing protein); WR25_04939 (Signal recognition particle 9 kDa protein); WR25_15275 (Uncharacterized protein); WR25_24419 (Uncharacterized protein); WR25_19646 (Uncharacterized protein) -> Signal recognition particle
WR25_22035 (Elongation factor 1-alpha); WR25_12839 (Uncharacterized protein); WR25_23736 (Uncharacterized protein); WR25_08110 (Uncharacterized protein); WR25_18775 (Elongation factor 1-alpha); WR25_26255 (Tr-type G domain-containing protein); WR25_17198 (Uncharacterized protein); WR25_09763 (Uncharacterized protein); WR25_06736 (GST C-terminal domain-containing protein); WR25_21508 (Uncharacterized protein); WR25_11442 (GST N-terminal domain-containing protein) -> Eukaryotic Translation Elongation, and Maleylacetoacetate isomerase activity
WR25_22035 (Elongation factor 1-alpha); WR25_12839 (Uncharacterized protein); WR25_23736 (Uncharacterized protein); WR25_17198 (Uncharacterized protein); WR25_06736 (GST C-terminal domain-containing protein) -> EF-1 guanine nucleotide exchange domain, and Elongation factor 1B gamma, C-terminal
WR25_03519 (Uncharacterized protein); WR25_26535 (OBG-type G domain-containing protein); WR25_13340 (Uncharacterized protein); WR25_18888 (Uncharacterized protein); WR25_07955 (RWD domain-containing protein); WR25_22239 (FeoB-type G domain-containing protein); WR25_01879 (OBG-type G domain-containing protein); WR25_11404 (OBG-type G domain-containing protein); WR25_02597 (Uncharacterized protein); WR25_02598 (Uncharacterized protein); WR25_24673 (OBG-type G domain-containing protein) -> Mixed, incl. GTP1/OBG, conserved site, and ZC3H15/TMA46 family, C-terminal
WR25_26535 (OBG-type G domain-containing protein); WR25_18888 (Uncharacterized protein); WR25_07955 (RWD domain-containing protein); WR25_11404 (OBG-type G domain-containing protein); WR25_02598 (Uncharacterized protein); WR25_24673 (OBG-type G domain-containing protein) -> GTP1/OBG, conserved site, and ZC3H15/TMA46 family, C-terminal
WR25_05008 (RRM domain-containing protein); WR25_03524 (Eukaryotic translation initiation factor 3 subunit B); WR25_17390 (Eukaryotic translation initiation factor 3 subunit L); WR25_08574 (SelP_N domain-containing protein); WR25_00139 (Eukaryotic translation initiation factor 3 subunit C); WR25_19849 (S1-like domain-containing protein); WR25_20857 (Eukaryotic translation initiation factor 3 subunit D); WR25_11492 (Uncharacterized protein); WR25_07779 (MPN domain-containing protein); WR25_14519 (Eukaryotic translation initiation factor 3 subunit A); WR25_22516 (Eukaryotic translation initiation factor 3 subunit D); WR25_27088 (PCI domain-containing protein); WR25_06698 (Toxin_TOLIP domain-containing protein); WR25_12952 (Eukaryotic translation initiation factor 3 subunit E); WR25_20438 (Uncharacterized protein); WR25_19019 (eIF2B_5 domain-containing protein); WR25_18026 (W2 domain-containing protein); WR25_25072 (Eukaryotic translation initiation factor 3 subunit L); WR25_22735 (S1 motif domain-containing protein); WR25_12172 (Eukaryotic translation initiation factor 3 subunit K); WR25_09574 (Eukaryotic translation initiation factor 3 subunit H); WR25_13866 (W2 domain-containing protein); WR25_17063 (ANK_REP_REGION domain-containing protein); WR25_17062 (Eukaryotic translation initiation factor 3 subunit K); WR25_17064 (ANK_REP_REGION domain-containing protein); WR25_03089 (SelP_N domain-containing protein); WR25_21377 (Eukaryotic translation initiation factor 3 subunit M); WR25_19776 (Eukaryotic translation initiation factor 3 subunit E); WR25_16119 (Uncharacterized protein); WR25_26499 (Eukaryotic translation initiation factor 3 subunit A); WR25_02396 (Eukaryotic translation initiation factor 3 subunit M); WR25_14216 (Eukaryotic translation initiation factor 3 subunit I); WR25_03687 (Eukaryotic translation initiation factor 3 subunit C); WR25_26792 (Toxin_TOLIP domain-containing protein); WR25_12192 (Eukaryotic translation initiation factor 3 subunit B); WR25_22687 (ANK_REP_REGION domain-containing protein); WR25_22686 (Eukaryotic translation initiation factor 3 subunit K); WR25_05504 (Eukaryotic translation initiation factor 3 subunit E) -> Formation of cytoplasmic translation initiation complex
WR25_05008 (RRM domain-containing protein); WR25_03524 (Eukaryotic translation initiation factor 3 subunit B); WR25_17390 (Eukaryotic translation initiation factor 3 subunit L); WR25_08574 (SelP_N domain-containing protein); WR25_00139 (Eukaryotic translation initiation factor 3 subunit C); WR25_19849 (S1-like domain-containing protein); WR25_20857 (Eukaryotic translation initiation factor 3 subunit D); WR25_11492 (Uncharacterized protein); WR25_07779 (MPN domain-containing protein); WR25_14519 (Eukaryotic translation initiation factor 3 subunit A); WR25_22516 (Eukaryotic translation initiation factor 3 subunit D); WR25_27088 (PCI domain-containing protein); WR25_12952 (Eukaryotic translation initiation factor 3 subunit E); WR25_20438 (Uncharacterized protein); WR25_19019 (eIF2B_5 domain-containing protein); WR25_18026 (W2 domain-containing protein); WR25_25072 (Eukaryotic translation initiation factor 3 subunit L); WR25_22735 (S1 motif domain-containing protein); WR25_12172 (Eukaryotic translation initiation factor 3 subunit K); WR25_09574 (Eukaryotic translation initiation factor 3 subunit H); WR25_13866 (W2 domain-containing protein); WR25_17062 (Eukaryotic translation initiation factor 3 subunit K); WR25_03089 (SelP_N domain-containing protein); WR25_21377 (Eukaryotic translation initiation factor 3 subunit M); WR25_19776 (Eukaryotic translation initiation factor 3 subunit E); WR25_16119 (Uncharacterized protein); WR25_26499 (Eukaryotic translation initiation factor 3 subunit A); WR25_02396 (Eukaryotic translation initiation factor 3 subunit M); WR25_14216 (Eukaryotic translation initiation factor 3 subunit I); WR25_03687 (Eukaryotic translation initiation factor 3 subunit C); WR25_12192 (Eukaryotic translation initiation factor 3 subunit B); WR25_22686 (Eukaryotic translation initiation factor 3 subunit K); WR25_05504 (Eukaryotic translation initiation factor 3 subunit E) -> Formation of cytoplasmic translation initiation complex
